A KEGG organism pathway
Organism: Bythopirellula goksoeyrii (Prokaryotes > Bacteria > Planctomycetota > Bythopirellula)
Derived from the reference map by orthology, which does not show that the pathway is active here.

Reaction sequence 1
(1) alpha-D-Glucose => alpha-D-Glucose 6-phosphate. ATP + alpha-D-Glucose <=> ADP + alpha-D-Glucose 6-phosphate (R01786, EC 2.7.1.2). Catalysed by glucokinase: nagK (Pr1d_22110).
(2) alpha-D-Glucose 6-phosphate <=> D-Fructose 6-phosphate (R13199, EC 5.3.1.9). Catalysed by glucose-6-phosphate isomerase: pgi (Pr1d_38970).
(3) D-Fructose 6-phosphate => D-Fructose 1,6-bisphosphate. ATP + D-Fructose 6-phosphate <=> ADP + D-Fructose 1,6-bisphosphate (R00756, EC 2.7.1.11). Catalysed by 6-phosphofructokinase 1: pfp_2 (Pr1d_52460); ATP-dependent phosphofructokinase / diphosphate-dependent phosphofructokinase: pfkA1 (Pr1d_15060), pfkA (Pr1d_39250), pfp_1 (Pr1d_39120).
(4) D-Fructose 1,6-bisphosphate <=> Glycerone phosphate + D-Glyceraldehyde 3-phosphate (R01068, EC 4.1.2.13). Catalysed by fructose-bisphosphate aldolase, class II: fda (Pr1d_09660); fructose-bisphosphate aldolase, class I: fbaB (Pr1d_10550), lsrF_1 (Pr1d_07030).
(5) Glycerone phosphate <=> D-Glyceraldehyde 3-phosphate. D-Glyceraldehyde 3-phosphate <=> Glycerone phosphate (R01015, EC 5.3.1.1). Catalysed by triosephosphate isomerase (TIM): Pr1d_20860.
(6) D-Glyceraldehyde 3-phosphate <=> 3-Phospho-D-glyceroyl phosphate. D-Glyceraldehyde 3-phosphate + Orthophosphate + NAD+ <=> 3-Phospho-D-glyceroyl phosphate + NADH + H+ (R01061, EC 1.2.1.12). Catalysed by glyceraldehyde 3-phosphate dehydrogenase (phosphorylating): gapA (Pr1d_22300).
(7) 3-Phospho-D-glyceroyl phosphate <=> 3-Phospho-D-glycerate. ATP + 3-Phospho-D-glycerate <=> ADP + 3-Phospho-D-glyceroyl phosphate (R01512, EC 2.7.2.3). Catalysed by phosphoglycerate kinase: pgk_tpi (Pr1d_13470).
(8) 3-Phospho-D-glycerate <=> 2-Phospho-D-glycerate. 2-Phospho-D-glycerate <=> 3-Phospho-D-glycerate (R01518, EC 5.4.2.12). Catalysed by 2,3-bisphosphoglycerate-independent phosphoglycerate mutase: Pr1d_03430, Pr1d_15890.
(9) 2-Phospho-D-glycerate <=> Phosphoenolpyruvate. 2-Phospho-D-glycerate <=> Phosphoenolpyruvate + H2O (R00658, EC 4.2.1.11). Catalysed by enolase 1/2/3: eno (Pr1d_02480).
(10) Phosphoenolpyruvate => Pyruvate. ATP + Pyruvate <=> ADP + Phosphoenolpyruvate (R00200, EC 2.7.1.40). Catalysed by pyruvate kinase: pyk_1 (Pr1d_01400), pyk_2 (Pr1d_40370).

Reaction sequence 2
(1) Oxaloacetate => Phosphoenolpyruvate. GTP + Oxaloacetate <=> GDP + Phosphoenolpyruvate + CO2 (R00431, EC 4.1.1.32). Catalysed by phosphoenolpyruvate carboxykinase (GTP): pckG_1 (Pr1d_10670), pckG_2 (Pr1d_12240). Alternatively: ITP + Oxaloacetate <=> IDP + Phosphoenolpyruvate + CO2 (R00726, EC 4.1.1.32). Catalysed by phosphoenolpyruvate carboxykinase (GTP): pckG_1, pckG_2.
(2) Phosphoenolpyruvate <=> 2-Phospho-D-glycerate. Reaction R00658 (eno), as in step 9 of reaction sequence 1.
(3) 2-Phospho-D-glycerate <=> 3-Phospho-D-glycerate. Reaction R01518 (Pr1d_03430, Pr1d_15890), as in step 8 of reaction sequence 1.
(4) 3-Phospho-D-glycerate <=> 3-Phospho-D-glyceroyl phosphate. Reaction R01512 (pgk_tpi), as in step 7 of reaction sequence 1.
(5) 3-Phospho-D-glyceroyl phosphate <=> D-Glyceraldehyde 3-phosphate. Reaction R01061 (gapA), as in step 6 of reaction sequence 1.
(6) D-Glyceraldehyde 3-phosphate <=> Glycerone phosphate. Reaction R01015 (Pr1d_20860), as in step 5 of reaction sequence 1.
(7) Glycerone phosphate + D-Glyceraldehyde 3-phosphate <=> D-Fructose 1,6-bisphosphate. Reaction R01068 (fda, fbaB, lsrF_1), as in step 4 of reaction sequence 1.
(8) D-Fructose 1,6-bisphosphate => D-Fructose 6-phosphate. D-Fructose 1,6-bisphosphate + H2O <=> D-Fructose 6-phosphate + Orthophosphate (R00762, EC 3.1.3.11). Catalysed by fructose-1,6-bisphosphatase II: glpX_1 (Pr1d_07100), glpX_2 (Pr1d_10810).

Reaction sequence 3
(1) Pyruvate + Thiamin diphosphate => 2-(alpha-Hydroxyethyl)thiamine diphosphate. Pyruvate + Thiamin diphosphate <=> 2-(alpha-Hydroxyethyl)thiamine diphosphate + CO2 (R00014, EC 1.2.4.1, 4.1.1.1). Catalysed by pyruvate dehydrogenase E1 component: aceE (Pr1d_51480); pyruvate decarboxylase: pdc (Pr1d_45400).
(2) 2-(alpha-Hydroxyethyl)thiamine diphosphate + Enzyme N6-(lipoyl)lysine <=> [Dihydrolipoyllysine-residue acetyltransferase] S-acetyldihydrolipoyllysine + Thiamin diphosphate (R03270, EC 1.2.4.1). Catalysed by pyruvate dehydrogenase E1 component: aceE.
(3) [Dihydrolipoyllysine-residue acetyltransferase] S-acetyldihydrolipoyllysine <=> Acetyl-CoA + Enzyme N6-(dihydrolipoyl)lysine. Acetyl-CoA + Enzyme N6-(dihydrolipoyl)lysine <=> CoA + [Dihydrolipoyllysine-residue acetyltransferase] S-acetyldihydrolipoyllysine (R02569, EC 2.3.1.12). Catalysed by pyruvate dehydrogenase E2 component (dihydrolipoyllysine-residue acetyltransferase): pdhC (Pr1d_51470).
* Alternative to steps 1-3: Pyruvate => Acetyl-CoA. Pyruvate + CoA + NAD+ <=> Acetyl-CoA + CO2 + NADH + H+ (R00209, EC 1.2.1.104). Catalysed by pyruvate dehydrogenase E1 component: aceE; dihydrolipoyl dehydrogenase: lpdA (Pr1d_51490); pyruvate dehydrogenase E2 component (dihydrolipoyllysine-residue acetyltransferase): pdhC. Alternatively: 2 Reduced ferredoxin + Acetyl-CoA + CO2 + 2 H+ <=> 2 Oxidized ferredoxin + Pyruvate + CoA (R01196, EC 1.2.7.1, 1.2.7.11). Catalysed by 2-oxoglutarate/2-oxoacid ferredoxin oxidoreductase subunit alpha: korA (Pr1d_53080); 2-oxoglutarate/2-oxoacid ferredoxin oxidoreductase subunit beta: korB (Pr1d_53090); pyruvate-ferredoxin/flavodoxin oxidoreductase: nifJ_1 (Pr1d_00900), nifJ_2 (Pr1d_10540). Alternatively: Pyruvate + CoA + Oxidized flavodoxin <=> Acetyl-CoA + CO2 + Reduced flavodoxin (R10866, EC 1.2.8.1). Catalysed by pyruvate-ferredoxin/flavodoxin oxidoreductase: nifJ_1, nifJ_2.
(4) Enzyme N6-(dihydrolipoyl)lysine <=> Enzyme N6-(lipoyl)lysine. Enzyme N6-(dihydrolipoyl)lysine + NAD+ <=> Enzyme N6-(lipoyl)lysine + NADH + H+ (R07618, EC 1.8.1.4). Catalysed by dihydrolipoyl dehydrogenase: lpdA.

Further reactions
* alpha-D-Glucose <=> beta-D-Glucose (R01602, EC 5.1.3.3). Catalysed by aldose 1-epimerase: mro_1 (Pr1d_22100), mro_2 (Pr1d_38190).
* beta-D-Glucose => beta-D-Glucose 6-phosphate. ATP + beta-D-Glucose <=> ADP + beta-D-Glucose 6-phosphate (R01600, EC 2.7.1.2). Catalysed by glucokinase: nagK.
* alpha-D-Glucose 6-phosphate <=> beta-D-Glucose 6-phosphate (R02739, EC 5.3.1.9). Catalysed by glucose-6-phosphate isomerase: pgi.
* alpha-D-Glucose 6-phosphate <=> beta-D-Fructose 6-phosphate (R02740, EC 5.3.1.9). Catalysed by glucose-6-phosphate isomerase: pgi.
* D-Fructose 6-phosphate <=> D-Fructose 1,6-bisphosphate. Diphosphate + D-Fructose 6-phosphate <=> Orthophosphate + D-Fructose 1,6-bisphosphate (R00764, EC 2.7.1.90). Catalysed by ATP-dependent phosphofructokinase / diphosphate-dependent phosphofructokinase: pfkA1, pfkA, pfp_1.
* Pyruvate <=> Phosphoenolpyruvate. ATP + Pyruvate + Orthophosphate <=> AMP + Phosphoenolpyruvate + Diphosphate (R00206, EC 2.7.9.1). Catalysed by pyruvate, orthophosphate dikinase: ppdK (Pr1d_16460).
* Acetate => Acetyl-CoA. ATP + Acetate + CoA <=> AMP + Diphosphate + Acetyl-CoA (R00235, EC 6.2.1.1). Catalysed by acetyl-CoA synthetase: acsA (Pr1d_15050).
* 2-(alpha-Hydroxyethyl)thiamine diphosphate => Acetaldehyde. Acetaldehyde + Thiamin diphosphate <=> 2-(alpha-Hydroxyethyl)thiamine diphosphate (R00755, EC 4.1.1.1). Catalysed by pyruvate decarboxylase: pdc.
* Acetaldehyde <=> Acetate. Acetaldehyde + NAD+ + H2O <=> Acetate + NADH + H+ (R00710, EC 1.2.1.3). Catalysed by aldehyde dehydrogenase (NAD+): betB (Pr1d_26660), aldA (Pr1d_07180).
* Ethanol <=> Acetaldehyde. Ethanol + NADP+ <=> Acetaldehyde + NADPH + H+ (R00746, EC 1.1.1.2). Catalysed by alcohol/geraniol dehydrogenase (NADP+): ahr (Pr1d_14620).
* Ethanol <=> Acetaldehyde. Ethanol + NAD+ <=> Acetaldehyde + NADH + H+ (R00754, EC 1.1.1.1). Catalysed by alcohol dehydrogenase: Pr1d_16480; alcohol dehydrogenase, propanol-preferring: adhT (Pr1d_29140).
* D-Glucose 1-phosphate <=> alpha-D-Glucose 6-phosphate (R00959, EC 5.4.2.2). Catalysed by phosphoglucomutase: pgcA (Pr1d_17840).

The pathway described above: Glycolysis / Gluconeogenesis - Bythopirellula goksoeyrii
KEGG pathway bgok00010
Class: Metabolism > Carbohydrate metabolism

Modules complete in this genome
* Glycolysis, core module involving three-carbon compounds (M00002)
* Gluconeogenesis, oxaloacetate => fructose-6P (M00003)
* Glycolysis (Embden-Meyerhof pathway), glucose => pyruvate (M00001)
* Pyruvate oxidation, pyruvate => acetyl-CoA (M00307)
